EMBL GEMs Desulfotomaculum thermocisternum DSM 10259: Glycerophospholipid metabolism
Organism: Desulfotomaculum thermocisternum DSM 10259
95 reactions and 11 genes.
The model file names no subsystems; reactions are grouped by the subsystem or pathway that their identifiers have in BiGG, VMH, KEGG or MetaCyc, so a group may be only a fragment of its pathway.

1. Acyl-(acyl carrier protein):phosphate acyltransferase (C12:0)
   Dodecanoyl-ACP (n-C12:0ACP) + H+ + Phosphate => Acyl carrier protein + Dodecanoly-phosphate (n-C12:0)  (cytosol)
   Genes: WP_027356545.1

2. Acyl-phosphate:glycerol-3-phosphate acyltransferase (C12:0)
   Dodecanoly-phosphate (n-C12:0) + Glycerol 3-phosphate => 1-dodecanoyl-sn-glycerol 3-phosphate + H+ + Phosphate  (cytosol)
   Genes: WP_027356828.1

3. 1-tetradecanoyl-sn-glycerol 3-phosphate O-acyltransferase (n-C12:0), EC 2.3.1.51
   1-dodecanoyl-sn-glycerol 3-phosphate + Dodecanoyl-ACP (n-C12:0ACP) => Acyl carrier protein + 1,2-didodecanoyl-sn-glycerol 3-phosphate  (cytosol)

4. CDP-diacylglycerol synthetase (n-C12:0), EC 2.7.7.41
   CTP + H+ + 1,2-didodecanoyl-sn-glycerol 3-phosphate => CDP-1,2-didodecanoylglycerol + Diphosphate  (cytosol)
   Genes: WP_027355445.1 or WP_084327017.1

5. Phosphatidylglycerol synthase (n-C12:0), EC 2.7.8.5
   CDP-1,2-didodecanoylglycerol + Glycerol 3-phosphate => CMP + H+ + Phosphatidylglycerophosphate (didodecanoyl, n-C12:0)  (cytosol)
   Genes: WP_027355411.1

6. Phosphatidylglycerol phosphate phosphatase (n-C14:0), EC 3.1.3.27
   H2O + Phosphatidylglycerophosphate (didodecanoyl, n-C12:0) => Phosphatidylglycerol (didodecanoyl, n-C12:0) + Phosphate  (cytosol)

7. Phosphatidate phosphatase (n-C12:0)
   H2O + 1,2-didodecanoyl-sn-glycerol 3-phosphate => 1,2-Diacyl-sn-glycerol (didodecanoyl, n-C12:0) + Phosphate  (cytosol)

8. Diacylglycerol kinase (n-C12:0)
   1,2-Diacyl-sn-glycerol (didodecanoyl, n-C12:0) + ATP => ADP + H+ + 1,2-didodecanoyl-sn-glycerol 3-phosphate  (cytosol)
   Genes: WP_027355542.1

9. Acyl-(acyl carrier protein):phosphate acyltransferase (C14:0)
   H+ + Myristoyl-ACP (n-C14:0ACP) + Phosphate => Acyl carrier protein + Tetradecanoyl-phosphate (n-C14:0)  (cytosol)
   Genes: WP_027356545.1

10. Acyl-phosphate:glycerol-3-phosphate acyltransferase (C14:0)
   Glycerol 3-phosphate + Tetradecanoyl-phosphate (n-C14:0) => 1-tetradecanoyl-sn-glycerol 3-phosphate + H+ + Phosphate  (cytosol)
   Genes: WP_027356828.1

11. 1-tetradecanoyl-sn-glycerol 3-phosphate O-acyltransferase (n-C14:0), EC 2.3.1.51
   1-tetradecanoyl-sn-glycerol 3-phosphate + Myristoyl-ACP (n-C14:0ACP) => Acyl carrier protein + 1,2-ditetradecanoyl-sn-glycerol 3-phosphate  (cytosol)

12. CDP-diacylglycerol synthetase (n-C14:0), EC 2.7.7.41
   CTP + H+ + 1,2-ditetradecanoyl-sn-glycerol 3-phosphate => CDP-1,2-ditetradecanoylglycerol + Diphosphate  (cytosol)
   Genes: WP_027355445.1 or WP_084327017.1

13. Phosphatidylglycerol synthase (n-C14:0)
   CDP-1,2-ditetradecanoylglycerol + Glycerol 3-phosphate => CMP + H+ + Phosphatidylglycerophosphate (ditetradecanoyl, n-C14:0)  (cytosol)
   Genes: WP_027355411.1

14. Phosphatidylglycerol phosphate phosphatase (n-C14:0)
   H2O + Phosphatidylglycerophosphate (ditetradecanoyl, n-C14:0) => Phosphatidylglycerol (ditetradecanoyl, n-C14:0) + Phosphate  (cytosol)

15. Phosphatidate phosphatase (n-C14:0)
   H2O + 1,2-ditetradecanoyl-sn-glycerol 3-phosphate => 1,2-Diacyl-sn-glycerol (ditetradecanoyl, n-C14:0) + Phosphate  (cytosol)

16. Diacylglycerol kinase (n-C14:0)
   1,2-Diacyl-sn-glycerol (ditetradecanoyl, n-C14:0) + ATP => ADP + H+ + 1,2-ditetradecanoyl-sn-glycerol 3-phosphate  (cytosol)
   Genes: WP_027355542.1

17. Acylphosphatase (C14:0)
   H2O + Tetradecanoyl-phosphate (n-C14:0) => 2 H+ + Phosphate + Tetradecanoate (n-C14:0)  (cytosol)
   Genes: WP_027357460.1

18. Acyl-(acyl carrier protein):phosphate acyltransferase (C14:1)
   H+ + Phosphate + Cis-tetradec-7-enoyl-[acyl-carrier protein] (n-C14:1) => Acyl carrier protein + Tetradecanoyl-phosphate (n-C14:1)  (cytosol)
   Genes: WP_027356545.1

19. Acyl-phosphate:glycerol-3-phosphate acyltransferase (C14:1)
   Glycerol 3-phosphate + Tetradecanoyl-phosphate (n-C14:1) => 1-tetradec-7-enoyl-sn-glycerol 3-phosphate + H+ + Phosphate  (cytosol)
   Genes: WP_027356828.1

20. 1-tetradec-7-enoyl-sn-glycerol 3-phosphate O-acyltransferase (n-C14:1), EC 2.3.1.51
   1-tetradec-7-enoyl-sn-glycerol 3-phosphate + Cis-tetradec-7-enoyl-[acyl-carrier protein] (n-C14:1) => Acyl carrier protein + 1,2-ditetradec-7-enoyl-sn-glycerol 3-phosphate  (cytosol)

21. CDP-diacylglycerol synthetase (n-C14:1), EC 2.7.7.41
   CTP + H+ + 1,2-ditetradec-7-enoyl-sn-glycerol 3-phosphate => CDP-1,2-ditetradec-7-enoylglycerol + Diphosphate  (cytosol)
   Genes: WP_084327017.1

22. CDP-Diacylglycerol pyrophostatase (n-C14:1), EC 3.6.1.26
   CDP-1,2-ditetradec-7-enoylglycerol + H2O => CMP + 2 H+ + 1,2-ditetradec-7-enoyl-sn-glycerol 3-phosphate  (cytosol)

23. Phosphatidate phosphatase (n-C14:1)
   H2O + 1,2-ditetradec-7-enoyl-sn-glycerol 3-phosphate => 1,2-Diacyl-sn-glycerol (ditetradec-7-enoyl, n-C14:1) + Phosphate  (cytosol)

24. Diacylglycerol kinase (n-C14:1)
   1,2-Diacyl-sn-glycerol (ditetradec-7-enoyl, n-C14:1) + ATP => ADP + H+ + 1,2-ditetradec-7-enoyl-sn-glycerol 3-phosphate  (cytosol)
   Genes: WP_027355542.1

25. Acyl-(acyl carrier protein):phosphate acyltransferase (C16:0)
   H+ + Palmitoyl-ACP (n-C16:0ACP) + Phosphate => Acyl carrier protein + Hexadecanoyl-phosphate (n-C16:0)  (cytosol)
   Genes: WP_027356545.1

26. Acyl-phosphate:glycerol-3-phosphate acyltransferase (C16:0)
   Glycerol 3-phosphate + Hexadecanoyl-phosphate (n-C16:0) => 1-hexadecanoyl-sn-glycerol 3-phosphate + H+ + Phosphate  (cytosol)
   Genes: WP_027356828.1

27. 1-hexadecanoyl-sn-glycerol 3-phosphate O-acyltransferase (n-C16:0), EC 2.3.1.51
   1-hexadecanoyl-sn-glycerol 3-phosphate + Palmitoyl-ACP (n-C16:0ACP) => Acyl carrier protein + 1,2-dihexadecanoyl-sn-glycerol 3-phosphate  (cytosol)
   Genes: WP_027356820.1

28. CDP-diacylglycerol synthetase (n-C16:0), EC 2.7.7.41
   CTP + H+ + 1,2-dihexadecanoyl-sn-glycerol 3-phosphate => CDP-1,2-dihexadecanoylglycerol + Diphosphate  (cytosol)
   Genes: WP_027355445.1 or WP_084327017.1

29. Phosphatidylglycerol synthase (n-C16:0), EC 2.7.8.5
   CDP-1,2-dihexadecanoylglycerol + Glycerol 3-phosphate => CMP + H+ + Phosphatidylglycerophosphate (dihexadecanoyl, n-C16:0)  (cytosol)
   Genes: WP_027355411.1

30. Phosphatidylglycerol phosphate phosphatase (n-C16:0), EC 3.1.3.27
   H2O + Phosphatidylglycerophosphate (dihexadecanoyl, n-C16:0) => Phosphatidylglycerol (dihexadecanoyl, n-C16:0) + Phosphate  (cytosol)

31. Phosphatidate phosphatase (n-C16:0), EC 3.1.3.4
   H2O + 1,2-dihexadecanoyl-sn-glycerol 3-phosphate => 1,2-Diacyl-sn-glycerol (dihexadecanoyl, n-C16:0) + Phosphate  (cytosol)

32. Diacylglycerol kinase (n-C16:0), EC 2.7.1.107
   1,2-Diacyl-sn-glycerol (dihexadecanoyl, n-C16:0) + ATP => ADP + H+ + 1,2-dihexadecanoyl-sn-glycerol 3-phosphate  (cytosol)
   Genes: WP_027355542.1

33. Acylphosphatase (C16:0)
   H2O + Hexadecanoyl-phosphate (n-C16:0) => 2 H+ + Hexadecanoate (n-C16:0) + Phosphate  (cytosol)
   Genes: WP_027357460.1

34. Acyl-(acyl carrier protein):phosphate acyltransferase (C16:1)
   H+ + Cis-hexadec-9-enoyl-[acyl-carrier protein] (n-C16:1) + Phosphate => Acyl carrier protein + Hexadecanoyl-phosphate (n-C16:1)  (cytosol)
   Genes: WP_027356545.1

35. Acyl-phosphate:glycerol-3-phosphate acyltransferase (C16:1)
   Glycerol 3-phosphate + Hexadecanoyl-phosphate (n-C16:1) => 1-hexadec-9-enoyl-sn-glycerol 3-phosphate + H+ + Phosphate  (cytosol)
   Genes: WP_027356828.1

36. 1-hexadec-7-enoyl-sn-glycerol 3-phosphate O-acyltransferase (n-C16:1), EC 2.3.1.51
   1-hexadec-9-enoyl-sn-glycerol 3-phosphate + Cis-hexadec-9-enoyl-[acyl-carrier protein] (n-C16:1) => Acyl carrier protein + 1,2-dihexadec-9-enoyl-sn-glycerol 3-phosphate  (cytosol)
   Genes: WP_027356820.1

37. CDP-diacylglycerol synthetase (n-C16:1), EC 2.7.7.41
   CTP + H+ + 1,2-dihexadec-9-enoyl-sn-glycerol 3-phosphate => CDP-1,2-dihexadec-9-enoylglycerol + Diphosphate  (cytosol)
   Genes: WP_027355445.1 or WP_084327017.1

38. Phosphatidylglycerol synthase (n-C16:1), EC 2.7.8.5
   CDP-1,2-dihexadec-9-enoylglycerol + Glycerol 3-phosphate => CMP + H+ + Phosphatidylglycerophosphate (dihexadec-9-enoyl, n-C16:1)  (cytosol)
   Genes: WP_027355411.1

39. Phosphatidylglycerol phosphate phosphatase (n-C16:1), EC 3.1.3.27
   H2O + Phosphatidylglycerophosphate (dihexadec-9-enoyl, n-C16:1) => Phosphatidylglycerol (dihexadec-9-enoyl, n-C16:1) + Phosphate  (cytosol)

40. Phosphatidate phosphatase (n-C16:1)
   H2O + 1,2-dihexadec-9-enoyl-sn-glycerol 3-phosphate => 1,2-Diacyl-sn-glycerol (dihexadec-9-enoyl, n-C16:1) + Phosphate  (cytosol)

41. Diacylglycerol kinase (n-C16:1)
   1,2-Diacyl-sn-glycerol (dihexadec-9-enoyl, n-C16:1) + ATP => ADP + H+ + 1,2-dihexadec-9-enoyl-sn-glycerol 3-phosphate  (cytosol)
   Genes: WP_027355542.1

42. Acylphosphatase (C16:1)
   H2O + Hexadecanoyl-phosphate (n-C16:1) => 2 H+ + Hexadecenoate (n-C16:1) + Phosphate  (cytosol)
   Genes: WP_027357460.1

43. Acyl-(acyl carrier protein):phosphate acyltransferase (C18:0)
   H+ + Octadecanoyl-ACP (n-C18:0ACP) + Phosphate => Acyl carrier protein + Octadecanoyl-phosphate (n-C18:0)  (cytosol)
   Genes: WP_027356545.1

44. Acyl-phosphate:glycerol-3-phosphate acyltransferase (C18:0)
   Glycerol 3-phosphate + Octadecanoyl-phosphate (n-C18:0) => 1-octadecanoyl-sn-glycerol 3-phosphate + H+ + Phosphate  (cytosol)
   Genes: WP_027356828.1

45. 1-octadecanoyl-sn-glycerol 3-phosphate O-acyltransferase (n-C18:0), EC 2.3.1.51
   1-octadecanoyl-sn-glycerol 3-phosphate + Octadecanoyl-ACP (n-C18:0ACP) => Acyl carrier protein + 1,2-dioctadecanoyl-sn-glycerol 3-phosphate  (cytosol)
   Genes: WP_027356820.1

46. CDP-diacylglycerol synthetase (n-C18:0), EC 2.7.7.41
   CTP + H+ + 1,2-dioctadecanoyl-sn-glycerol 3-phosphate => CDP-1,2-dioctadecanoylglycerol + Diphosphate  (cytosol)
   Genes: WP_027355445.1 or WP_084327017.1

47. Phosphatidylglycerol synthase (n-C18:0), EC 2.7.8.5
   CDP-1,2-dioctadecanoylglycerol + Glycerol 3-phosphate => CMP + H+ + Phosphatidylglycerophosphate (dioctadecanoyl, n-C18:0)  (cytosol)
   Genes: WP_027355411.1

48. Phosphatidylglycerol phosphate phosphatase (n-C18:0), EC 3.1.3.27
   H2O + Phosphatidylglycerophosphate (dioctadecanoyl, n-C18:0) => Phosphatidylglycerol (dioctadecanoyl, n-C18:0) + Phosphate  (cytosol)

49. Phosphatidate phosphatase (n-C18:0)
   H2O + 1,2-dioctadecanoyl-sn-glycerol 3-phosphate => 1,2-Diacyl-sn-glycerol (dioctadecanoyl, n-C18:0) + Phosphate  (cytosol)

50. Diacylglycerol kinase (n-C18:0)
   1,2-Diacyl-sn-glycerol (dioctadecanoyl, n-C18:0) + ATP => ADP + H+ + 1,2-dioctadecanoyl-sn-glycerol 3-phosphate  (cytosol)
   Genes: WP_027355542.1

51. Acyl-(acyl carrier protein):phosphate acyltransferase (C18:1)
   H+ + Cis-octadec-11-enoyl-[acyl-carrier protein] (n-C18:1) + Phosphate => Acyl carrier protein + Octadecanoyl-phosphate (n-C18:1)  (cytosol)
   Genes: WP_027356545.1

52. Acyl-phosphate:glycerol-3-phosphate acyltransferase (C18:1)
   Glycerol 3-phosphate + Octadecanoyl-phosphate (n-C18:1) => 1-octadec-11-enoyl-sn-glycerol 3-phosphate + H+ + Phosphate  (cytosol)
   Genes: WP_027356828.1

53. 1-octadec-7-enoyl-sn-glycerol 3-phosphate O-acyltransferase (n-C18:1), EC 2.3.1.51
   1-octadec-11-enoyl-sn-glycerol 3-phosphate + Cis-octadec-11-enoyl-[acyl-carrier protein] (n-C18:1) => Acyl carrier protein + 1,2-dioctadec-11-enoyl-sn-glycerol 3-phosphate  (cytosol)
   Genes: WP_027356820.1

54. CDP-diacylglycerol synthetase (n-C18:1), EC 2.7.7.41
   CTP + H+ + 1,2-dioctadec-11-enoyl-sn-glycerol 3-phosphate => CDP-1,2-dioctadec-11-enoylglycerol + Diphosphate  (cytosol)
   Genes: WP_027355445.1 or WP_084327017.1

55. Phosphatidylglycerol synthase (n-C18:1), EC 2.7.8.5
   CDP-1,2-dioctadec-11-enoylglycerol + Glycerol 3-phosphate => CMP + H+ + Phosphatidylglycerophosphate (dioctadec-11-enoyl, n-C18:1)  (cytosol)
   Genes: WP_027355411.1

56. Phosphatidylglycerol phosphate phosphatase (n-C18:1), EC 3.1.3.27
   H2O + Phosphatidylglycerophosphate (dioctadec-11-enoyl, n-C18:1) => Phosphatidylglycerol (dioctadec-11-enoyl, n-C18:1) + Phosphate  (cytosol)

57. Phosphatidate phosphatase (n-C18:1)
   H2O + 1,2-dioctadec-11-enoyl-sn-glycerol 3-phosphate => 1,2-Diacyl-sn-glycerol (dioctadec-11-enoyl, n-C18:1) + Phosphate  (cytosol)

58. Diacylglycerol kinase (n-C18:1)
   1,2-Diacyl-sn-glycerol (dioctadec-11-enoyl, n-C18:1) + ATP => ADP + H+ + 1,2-dioctadec-11-enoyl-sn-glycerol 3-phosphate  (cytosol)
   Genes: WP_027355542.1

59. Acylphosphatase (C18:1)
   H2O + Octadecanoyl-phosphate (n-C18:1) => 2 H+ + Octadecenoate (n-C18:1) + Phosphate  (cytosol)
   Genes: WP_027357460.1

60. Aldose reductase (acetol)
   Acetol + H+ + NADH => (R)-Propane-1,2-diol + NAD+  (cytosol)
   Genes: WP_034634606.1

61. Lysophospholipase L2 (2-acylglycerophosphotidate, n-C12:0), EC 3.1.1.5
   2-dodecanoyl-sn-glycerol 3-phosphate + H2O => Dodecanoate (n-C12:0) + Glycerol 3-phosphate + 2 H+  (cytosol)

62. Glycerol-3-phosphate acyltransferase (C12:0), EC 2.3.1.15
   Dodecanoyl-ACP (n-C12:0ACP) + Glycerol 3-phosphate => 1-dodecanoyl-sn-glycerol 3-phosphate + Acyl carrier protein  (cytosol)
   Genes: WP_027356545.1

63. Glycerol-3-phosphate acyltransferase (C14:0), EC 2.3.1.15
   Glycerol 3-phosphate + Myristoyl-ACP (n-C14:0ACP) => 1-tetradecanoyl-sn-glycerol 3-phosphate + Acyl carrier protein  (cytosol)
   Genes: WP_027356545.1

64. Glycerol-3-phosphate acyltransferase (C16:0), EC 2.3.1.15
   Glycerol 3-phosphate + Palmitoyl-ACP (n-C16:0ACP) => 1-hexadecanoyl-sn-glycerol 3-phosphate + Acyl carrier protein  (cytosol)
   Genes: WP_027356545.1

65. Glycerol-3-phosphate acyltransferase (C16:1), EC 2.3.1.15
   Glycerol 3-phosphate + Cis-hexadec-9-enoyl-[acyl-carrier protein] (n-C16:1) => 1-hexadec-9-enoyl-sn-glycerol 3-phosphate + Acyl carrier protein  (cytosol)
   Genes: WP_027356545.1

66. Glycerol-3-phosphate acyltransferase (C18:0), EC 2.3.1.15
   Glycerol 3-phosphate + Octadecanoyl-ACP (n-C18:0ACP) => 1-octadecanoyl-sn-glycerol 3-phosphate + Acyl carrier protein  (cytosol)
   Genes: WP_027356545.1

67. Glycerol-3-phosphate acyltransferase (C18:1), EC 2.3.1.15
   Glycerol 3-phosphate + Cis-octadec-11-enoyl-[acyl-carrier protein] (n-C18:1) => 1-octadec-11-enoyl-sn-glycerol 3-phosphate + Acyl carrier protein  (cytosol)
   Genes: WP_027356545.1

68. Glycerol-3-phosphate dehydrogenase (NAD), EC 1.1.1.94
   Glycerol 3-phosphate + NAD+ <=> Dihydroxyacetone phosphate + H+ + NADH  (cytosol)
   Genes: WP_027355582.1 or WP_027356829.1

69. Lysophospholipase L2 (2-acylglycerophosphotidate, n-C14:0), EC 3.1.1.5
   2-tetradecanoyl-sn-glycerol 3-phosphate + H2O => Glycerol 3-phosphate + 2 H+ + Tetradecanoate (n-C14:0)  (cytosol)

70. Lysophospholipase L2 (2-acylglycerophosphotidate, n-C16:1)
   2-hexadec-9-enoyl-sn-glycerol 3-phosphate + H2O => Glycerol 3-phosphate + 2 H+ + Hexadecenoate (n-C16:1)  (cytosol)

71. Lysophospholipase L2 (2-acylglycerophosphotidate, n-C18:0), EC 3.1.1.5
   2-octadecanoyl-sn-glycerol 3-phosphate + H2O => Glycerol 3-phosphate + 2 H+ + Octadecanoate (n-C18:0)  (cytosol)

72. Lysophospholipase L2 (2-acylglycerophosphotidate, n-C18:1)
   2-octadec-11-enoyl-sn-glycerol 3-phosphate + H2O => Glycerol 3-phosphate + 2 H+ + Octadecenoate (n-C18:1)  (cytosol)

73. Lysophospholipase L2 (2-acylglycerophosphoglycerol, n-C16:1)
   2-Acyl-sn-glycero-3-phosphoglycerol (n-C16:1) + H2O => Glycerophosphoglycerol + H+ + Hexadecenoate (n-C16:1)  (cytosol)

74. Glycerophosphodiester phosphodiesterase (Glycerophosphoglycerol), EC 3.1.4.46
   Glycerophosphoglycerol + H2O => Glycerol + Glycerol 3-phosphate + H+  (cytosol)

75. Phospholipase A1 (phosphatidate, n-C12:0) (periplasm), EC 3.1.1.32
   H2O + 1,2-didodecanoyl-sn-glycerol 3-phosphate => 2-dodecanoyl-sn-glycerol 3-phosphate + Dodecanoate (n-C12:0)  (periplasm)

76. Phospholipase A1 (phosphatidate, n-C14:0) (periplasm), EC 3.1.1.32
   H2O + 1,2-ditetradecanoyl-sn-glycerol 3-phosphate => 2-tetradecanoyl-sn-glycerol 3-phosphate + Tetradecanoate (n-C14:0)  (periplasm)

77. Phospholipase A1 (phosphatidate, n-C16:1) (periplasm)
   H2O + 1,2-dihexadec-9-enoyl-sn-glycerol 3-phosphate => 2-hexadec-9-enoyl-sn-glycerol 3-phosphate + Hexadecenoate (n-C16:1)  (periplasm)

78. Phospholipase A1 (phosphatidate, n-C18:0) (periplasm), EC 3.1.1.32
   H2O + 1,2-dioctadecanoyl-sn-glycerol 3-phosphate => 2-octadecanoyl-sn-glycerol 3-phosphate + Octadecanoate (n-C18:0)  (periplasm)

79. Phospholipase A1 (phosphatidate, n-C18:1) (periplasm)
   H2O + 1,2-dioctadec-11-enoyl-sn-glycerol 3-phosphate => 2-octadec-11-enoyl-sn-glycerol 3-phosphate + Octadecenoate (n-C18:1)  (periplasm)

80. Phospholipase A1 (phosphatidylglycerol, n-C16:1) (periplasm)
   H2O + Phosphatidylglycerol (dihexadec-9-enoyl, n-C16:1) => 2-Acyl-sn-glycero-3-phosphoglycerol (n-C16:1) + H+ + Hexadecenoate (n-C16:1)  (periplasm)

81. Phospholipase A2 (phosphatidate, n-C14:1) (periplasm), EC 3.1.1.4
   H2O + 1,2-ditetradec-7-enoyl-sn-glycerol 3-phosphate => 1-tetradec-7-enoyl-sn-glycerol 3-phosphate + H+ + Tetradecenoate (n-C14:1)  (periplasm)

82. Lysophospholipase L1 (2-acylglycerophosphotidate, n-C14:1) (periplasm), EC 3.1.1.5
   1-tetradec-7-enoyl-sn-glycerol 3-phosphate + H2O => Glycerol 3-phosphate + H+ + Tetradecenoate (n-C14:1)  (periplasm)

83. Phospholipase A2 (phosphatidate, n-C16:0) (periplasm), EC 3.1.1.4
   H2O + 1,2-dihexadecanoyl-sn-glycerol 3-phosphate => 1-hexadecanoyl-sn-glycerol 3-phosphate + H+ + Hexadecanoate (n-C16:0)  (periplasm)

84. Lysophospholipase L1 (2-acylglycerophosphotidate, n-C16:0) (periplasm), EC 3.1.1.5
   1-hexadecanoyl-sn-glycerol 3-phosphate + H2O => Glycerol 3-phosphate + H+ + Hexadecanoate (n-C16:0)  (periplasm)

85. Phospholipase A2 (phosphatidylglycerol, n-C12:0) (periplasm)
   H2O + Phosphatidylglycerol (didodecanoyl, n-C12:0) => 1-Acyl-sn-glycero-3-phosphoglycerol (n-C12:0) + Dodecanoate (n-C12:0) + H+  (periplasm)

86. Lysophospholipase L1 (2-acylglycerophosphoglycerol, n-C12:0) (periplasm)
   1-Acyl-sn-glycero-3-phosphoglycerol (n-C12:0) + H2O => Dodecanoate (n-C12:0) + Glycerophosphoglycerol + H+  (periplasm)

87. Phospholipase A2 (phosphatidylglycerol, n-C14:0) (periplasm)
   H2O + Phosphatidylglycerol (ditetradecanoyl, n-C14:0) => 1-Acyl-sn-glycero-3-phosphoglycerol (n-C14:0) + H+ + Tetradecanoate (n-C14:0)  (periplasm)

88. Lysophospholipase L1 (2-acylglycerophosphoglycerol, n-C14:0) (periplasm)
   1-Acyl-sn-glycero-3-phosphoglycerol (n-C14:0) + H2O => Glycerophosphoglycerol + H+ + Tetradecanoate (n-C14:0)  (periplasm)

89. Phospholipase A2 (phosphatidylglycerol, n-C16:0) (periplasm)
   H2O + Phosphatidylglycerol (dihexadecanoyl, n-C16:0) => 1-Acyl-sn-glycero-3-phosphoglycerol (n-C16:0) + H+ + Hexadecanoate (n-C16:0)  (periplasm)

90. Lysophospholipase L1 (2-acylglycerophosphoglycerol, n-C16:0) (periplasm)
   1-Acyl-sn-glycero-3-phosphoglycerol (n-C16:0) + H2O => Glycerophosphoglycerol + H+ + Hexadecanoate (n-C16:0)  (periplasm)

91. Phospholipase A2 (phosphatidylglycerol, n-C18:0) (periplasm)
   H2O + Phosphatidylglycerol (dioctadecanoyl, n-C18:0) => 1-Acyl-sn-glycero-3-phosphoglycerol (n-C18:0) + H+ + Octadecanoate (n-C18:0)  (periplasm)

92. Lysophospholipase L1 (2-acylglycerophosphoglycerol, n-C18:0) (periplasm)
   1-Acyl-sn-glycero-3-phosphoglycerol (n-C18:0) + H2O => Glycerophosphoglycerol + H+ + Octadecanoate (n-C18:0)  (periplasm)

93. Phospholipase A2 (phosphatidylglycerol, n-C18:1) (periplasm)
   H2O + Phosphatidylglycerol (dioctadec-11-enoyl, n-C18:1) => 1-Acyl-sn-glycero-3-phosphoglycerol (n-C18:1) + H+ + Octadecenoate (n-C18:1)  (periplasm)

94. Lysophospholipase L1 (2-acylglycerophosphoglycerol, n-C18:1) (periplasm)
   1-Acyl-sn-glycero-3-phosphoglycerol (n-C18:1) + H2O => Glycerophosphoglycerol + H+ + Octadecenoate (n-C18:1)  (periplasm)

95. Sulfite reductase
   5 H+ + 3 NADH + Sulfite => 3 H2O + Hydrogen sulfide + 3 NAD+  (cytosol)